# spermatogenic failure 4

Organism: Mus musculus
Source: Rat Genome Database disease ontology annotations
Evidence codes: ISO sequence orthology

A spermatogenic failure that is characterized by autosomal dominant inheritance of nonobstructive azoospermia caused by meiotic abnormalities that has material basis in mutation in the SYCP3 gene on chromosome 12q23.

Genes annotated directly (3):
- Hfm1 (helicase for meiosis 1): ISO from ClinVar
- Rpl10l (ribosomal protein L10-like): ISO from ClinVar PMID:32111475
- Sycp3 (synaptonemal complex protein 3): ISO from OMIM; ISO from ClinVar PMID:25741868

Identifier: DOID:0070176
Synonyms: Arrest of Spermatogenesis; Azoospermia Due To Perturbations Of Meiosis; Azoospermia With Maturation Arrest; Spermatogenesis arrest; SPERMATOGENESIS MATURATION ARREST; SPGF4
Parent terms: is a autosomal dominant disease; is a spermatogenic failure; is a azoospermia
